Pathway: Novobiocin biosynthesis - Desulfotomaculum nigrificans
KEGG pathway dca00401
Organism: Desulfotomaculum nigrificans (Prokaryotes > Bacteria > Clostridia > Desulfotomaculum)
Derived from the reference map by orthology, which does not show that the pathway is active here.
Only part of this genome's gene assignments is listed here.
Class: Metabolism > Biosynthesis of other secondary metabolites

Reactions:
  L-Tyrosine <=> 3-(4-Hydroxyphenyl)pyruvate. L-Tyrosine + 2-Oxoglutarate <=> 3-(4-Hydroxyphenyl)pyruvate + L-Glutamate (R00734, EC 2.6.1.1, 2.6.1.9). Catalysed by aspartate aminotransferase: Desca_1276; histidinol-phosphate aminotransferase: Desca_1746; aspartate aminotransferase: Desca_2020.
  Prephenate => 3-(4-Hydroxyphenyl)pyruvate. Prephenate + NAD+ <=> 3-(4-Hydroxyphenyl)pyruvate + CO2 + NADH + H+ (R01728, EC 1.3.1.12). Catalysed by prephenate dehydrogenase: Desca_2018.
